DNA replication in Helicobacter saguini

Class: Genetic information processing. Proteins placed by automatic annotation (unreviewed entries).

Member: ribonucleoside-diphosphate reductase (EC 1.17.4.1). Genes: LS64_009115 (A0A347VNE1), LS64_001150 (A0A347VWH1)
  a 2'-deoxyribonucleoside 5'-diphosphate + [thioredoxin]-disulfide + H2O = a ribonucleoside 5'-diphosphate + [thioredoxin]-dithiol [RHEA:23252]
